MapMan bin: Lipid metabolism > sphingolipid metabolism > sphingolipid homeostasis > ceramidase activities
Species: Glycine max
Database: MapMan bin assignment (MapMan store resource 533)
Identifier: 5.4.6.1
Parent bin: Lipid metabolism > sphingolipid metabolism > sphingolipid homeostasis
Child terms with annotated genes: Lipid metabolism > sphingolipid metabolism > sphingolipid homeostasis > ceramidase activities > neutral ceramidase (NCER) (6); Lipid metabolism > sphingolipid metabolism > sphingolipid homeostasis > ceramidase activities > alkaline ceramidase (ACER) (3); Lipid metabolism > sphingolipid metabolism > sphingolipid homeostasis > ceramidase activities > alkaline ceramidase (TOD1) (2)

Lipid metabolism > sphingolipid metabolism > sphingolipid homeostasis > ceramidase activities > neutral ceramidase (NCER) (6):
- glyma.18g069100
- LOC100781840 (neutral ceramidase 1)
- LOC100788589 (neutral ceramidase 1)
- LOC100793262 (neutral ceramidase 2)
- LOC100802481 (neutral ceramidase 1)
- LOC100810626 (neutral ceramidase 1)

Lipid metabolism > sphingolipid metabolism > sphingolipid homeostasis > ceramidase activities > alkaline ceramidase (ACER) (3):
- LOC100787107 (alkaline ceramidase 3-like)
- LOC100787881 (alkaline ceramidase)
- LOC100814435 (alkaline ceramidase)

Lipid metabolism > sphingolipid metabolism > sphingolipid homeostasis > ceramidase activities > alkaline ceramidase (TOD1) (2):
LOC100809755, LOC100792354
